RNA degradation - Paludihabitans sp. MB14-C6
KEGG pathway palm03018
Organism: Paludihabitans sp. MB14-C6 (Prokaryotes > Bacteria > Clostridia > Paludihabitans)
Derived from the reference map by orthology, which does not show that the pathway is active here.
Class: Genetic Information Processing > Folding, sorting and degradation

[Genes]
* RBG61_02975: polyribonucleotide nucleotidyltransferase [K00962; EC 2.7.7.8]
* rnr (RBG61_04570): ribonuclease R [K12573; EC 3.1.13.1]
* RBG61_04620: DEAD/DEAH box helicase [K05592; EC 5.6.2.7]
* rny (RBG61_05405): ribonuclease Y [K18682; EC 3.1.-.-]
* RBG61_05565: ribonuclease J [K12574; EC 3.1.-.-]
* pfkA (RBG61_01310): 6-phosphofructokinase [K00850; EC 2.7.1.11]
* dnaK (RBG61_10850): molecular chaperone DnaK [K04043]
* groL (RBG61_08110): chaperonin GroEL [K04077; EC 5.6.1.7]
* hfq (RBG61_00155): RNA chaperone Hfq [K03666]
